A KEGG organism pathway
Organism: Parafrankia sp. EAN1pec (Prokaryotes > Bacteria > Actinomycetota > Parafrankia)
Genes are placed on KEGG's reference pathway by orthology. The organism may not use every step.

## Reaction sequence 1
1) L-Glutamate => gamma-L-Glutamyl-L-cysteine. ATP + L-Glutamate + L-Cysteine <=> ADP + Orthophosphate + gamma-L-Glutamyl-L-cysteine (R00894, EC 6.3.2.2). Catalysed by glutamate---cysteine ligase: Franean1_7300; glutamate---cysteine ligase / carboxylate-amine ligase: Franean1_2292, Franean1_5927.
2) gamma-L-Glutamyl-L-cysteine => Glutathione. ATP + gamma-L-Glutamyl-L-cysteine + Glycine <=> ADP + Orthophosphate + Glutathione (R00497, EC 6.3.2.3). Catalysed by glutathione synthase: Franean1_5406.

## Further reactions
Glutathione => Glutathione disulfide. Hydrogen peroxide + 2 Glutathione <=> Glutathione disulfide + 2 H2O (R00274, EC 1.11.1.9). Catalysed by glutathione peroxidase: Franean1_5485.
Cys-Gly => Glycine + L-Cysteine. Cys-Gly + H2O <=> L-Cysteine + Glycine (R00899, EC 3.4.11.1, 3.4.11.2). Catalysed by leucyl aminopeptidase: Franean1_0880, Franean1_1781; aminopeptidase N: Franean1_4965, Franean1_5306.
R-S-Cysteinylglycine => S-Substituted L-cysteine + Glycine. R-S-Cysteinylglycine + H2O <=> S-Substituted L-cysteine + Glycine (R04951, EC 3.4.11.1, 3.4.11.2). Catalysed by leucyl aminopeptidase: Franean1_0880, Franean1_1781; aminopeptidase N: Franean1_4965, Franean1_5306.
NADP+ => NADPH. Isocitrate + NADP+ <=> 2-Oxoglutarate + CO2 + NADPH + H+ (R00267, EC 1.1.1.42). Catalysed by isocitrate dehydrogenase: Franean1_4274.
NADP+ => NADPH. 6-Phospho-D-gluconate + NADP+ <=> D-Ribulose 5-phosphate + CO2 + NADPH + H+ (R01528, EC 1.1.1.44). Catalysed by 6-phosphogluconate dehydrogenase: Franean1_5606.
NADP+ => NADPH. beta-D-Glucose 6-phosphate + NADP+ <=> D-Glucono-1,5-lactone 6-phosphate + NADPH + H+ (R02736, EC 1.1.1.363, 1.1.1.49). Catalysed by glucose-6-phosphate 1-dehydrogenase: Franean1_2073, Franean1_7022, Franean1_7068.
Putrescine => Spermidine. S-Adenosylmethioninamine + Putrescine <=> 5'-Methylthioadenosine + Spermidine (R01920, EC 2.5.1.16). Catalysed by spermidine synthase: Franean1_4694.
Cadaverine => Aminopropylcadaverine. S-Adenosylmethioninamine + Cadaverine <=> 5'-Methylthioadenosine + Aminopropylcadaverine (R08359, EC 2.5.1.16). Catalysed by spermidine synthase: Franean1_4694.

The pathway described above: Glutathione metabolism - Parafrankia sp. EAN1pec
KEGG pathway fre00480
Class: Metabolism > Metabolism of other amino acids

## Modules complete in this genome
Glutathione biosynthesis, glutamate => glutathione (M00118)
